# Streptomycin biosynthesis - Thermomonospora curvata
KEGG pathway tcu00521
Organism: Thermomonospora curvata (Prokaryotes > Bacteria > Actinomycetota > Thermomonospora)
Genes are placed on KEGG's reference pathway by orthology. The organism may not use every step.
Class: Metabolism > Biosynthesis of other secondary metabolites

Streptomycin is an aminocyclitol-aminoglycoside antibiotic produced by Streptomyces griseus. Streptomycin consists of aminocyclitol (streptidine), 6-deoxyhexose (streptose), and N-methyl-L-glucosamine moieties, which are formed by independent biosynthetic pathways. All of the moieties are derived from D-glucose. The streptidine moiety is synthesized via myo-inositol, which is then oxidized at C-1 and transaminated to give scyllo-inosamine. After phosphorylation, the compound is transamidinated by arginine. The same procedure is repeated at the C-3 position. The streptose moiety is made from D-glucose via a dTDP-glucose pathway. The exact biosynthetic route for the N-methyl-L-glucosamine moiety is unknown, though the biosynthetic gene cluster have been proposed.

dTDP-L-Rha biosynthesis, Glc-1P => dTDP-L-Rha (module M00793, partly present):
1) D-Glucose 1-phosphate => dTDP-glucose. dTTP + D-Glucose 1-phosphate <=> Diphosphate + dTDP-glucose (R02328, EC 2.7.7.24). Catalysed by glucose-1-phosphate thymidylyltransferase: Tcur_2763.
2) dTDP-glucose => dTDP-4-oxo-6-deoxy-D-glucose. dTDP-glucose <=> dTDP-4-oxo-6-deoxy-D-glucose + H2O (R06513, EC 4.2.1.46). Catalysed by dTDP-glucose 4,6-dehydratase: Tcur_2799.
3) dTDP-4-oxo-6-deoxy-D-glucose => dTDP-4-dehydro-beta-L-rhamnose. Reaction R06514. No gene is listed for this step.
4) dTDP-4-dehydro-beta-L-rhamnose => dTDP-L-rhamnose. Reaction R02777. No gene is listed for this step.

Further reactions:
* D-Glucose 1-phosphate <=> D-Glucose 6-phosphate (R08639, EC 5.4.2.2). Catalysed by phosphoglucomutase: Tcur_1724.
* D-Glucose 6-phosphate <=> 1D-myo-Inositol 3-phosphate (R07324, EC 5.5.1.4). Catalysed by myo-inositol-1-phosphate synthase: Tcur_4958.
* 1D-myo-Inositol 3-phosphate => myo-Inositol. 1D-myo-Inositol 3-phosphate + H2O <=> myo-Inositol + Orthophosphate (R01187, EC 3.1.3.25). Catalysed by myo-inositol-1(or 4)-monophosphatase: Tcur_1692, Tcur_0892, Tcur_2018.
* D-Glucose => D-Glucose 6-phosphate. ATP + D-Glucose <=> ADP + D-Glucose 6-phosphate (R00299, EC 2.7.1.2). Catalysed by glucokinase: Tcur_1743; glucokinase: Tcur_3047, Tcur_1056.

Compounds on the reference map, across all species:
D-Glucose; D-Glucose 6-phosphate; D-Glucose 1-phosphate; myo-Inositol; Streptomycin; dTDP-4-dehydro-beta-L-rhamnose; 2,4,6/3,5-Pentahydroxycyclohexanone; dTDP-glucose; Streptidine 6-phosphate; Streptomycin 6-phosphate; 1-Amino-1-deoxy-scyllo-inositol; Dihydrostreptomycin 6-phosphate; 1-Amino-1-deoxy-scyllo-inositol 4-phosphate; 1-Guanidino-1-deoxy-scyllo-inositol 4-phosphate; 1D-1-Guanidino-3-amino-1,3-dideoxy-scyllo-inositol; dTDP-L-rhamnose; dTDP-L-dihydrostreptose; 1D-myo-Inositol 3-phosphate; 1-Guanidino-1-deoxy-scyllo-inositol; 1D-1-Guanidino-1-deoxy-3-dehydro-scyllo-inositol; O-(1->4)-alpha-L-Dihydrostreptosyl-streptidine 6-phosphate; NDP-N-methyl-L-glucosamine; N1-Amidinostreptamine 6-phosphate; dTDP-4-oxo-6-deoxy-D-glucose

Related pathways:
* Polyketide sugar unit biosynthesis
